Organism: Mus musculus (translated from human by orthology)

Regulation collected from pathway and interaction resources:
Marchf5 (E3 ubiquitin-protein ligase MARCHF5) inhibits [this gene product] [HPRD, SIGNOR, SPIKE; PMID 16874301]
Binding partners, no direction known: Bcap31 [HINT, IntAct; PMID 21183955]; [this gene product] [HINT, HPRD; PMID 14705031]; Ubc [HPRD, SPIKE; PMID 16874301]

Target: Fis1
Identifier: Q9CQ92
Protein name: Mitochondrial fission 1 protein